Aminosugar metabolism in Blautia wexlerae ERR1022377
Subsystem of AGORA2 Blautia wexlerae ERR1022377, a genome-scale metabolic model of Blautia wexlerae ERR1022377, version 2.01. It holds 12 reactions and 19 genes.

1. N-Acetylglucosamine 2-Epimerase (ACGAM2E), EC 5.1.3.8
   N-acetyl-D-glucosamine <-> N-acetyl-D-mannosamine  (cytosol)
   Genes: ERR1022377.contigs.RAST.CDS.2681

2. UDP-N-acetyl-D-glucosamine 2-epimerase (Hydrolysis) (UAG2EMA), EC 3.2.1.183, 5.1.3.14, 5.1.3.7
   Water + UDP-N-acetyl-alpha-D-glucosamine(2-) <-> N-acetyl-D-mannosamine + proton + UDP  (cytosol)
   Genes: ERR1022377.contigs.RAST.CDS.1013

3. N-acetylmannosamine 6-phosphate epimerase (AMANAPEr), EC 5.1.3.9
   N-acetyl-D-mannosamine 6-phosphate(2-) <-> N-acetyl-D-glucosamine 6-phosphate(2-)  (cytosol)
   Genes: ERR1022377.contigs.RAST.CDS.939

4. N-Acetylglucosamine-6-Phosphate Deacetylase (AGDC), EC 3.5.1.25
   N-acetyl-D-glucosamine 6-phosphate(2-) + Water -> Acetate + D-Glucosamine 6-phosphate  (cytosol)
   Genes: ERR1022377.contigs.RAST.CDS.938

5. Glucosamine-6-Phosphate Deaminase (G6PDA), EC 3.5.99.6
   D-Glucosamine 6-phosphate + Water -> D-Fructose 6-phosphate + Ammonium  (cytosol)
   Genes: ERR1022377.contigs.RAST.CDS.937

6. Glutamine-Fructose-6-Phosphate Transaminase (GF6PTA), EC 2.6.1.16
   D-Fructose 6-phosphate + L-glutamine -> D-Glucosamine 6-phosphate + L-glutamate  (cytosol)
   Genes: ERR1022377.contigs.RAST.CDS.1297

7. UDP-N-Acetylglucosamine Diphosphorylase (UAGDP), EC 2.7.7.23
   N-Acetyl-D-glucosamine 1-phosphate + proton + UTP -> Diphosphate + UDP-N-acetyl-alpha-D-glucosamine(2-)  (cytosol)
   Genes: unknown gene and ERR1022377.contigs.RAST.CDS.3574

8. UDP-N-acetylglucosamine 2-epimerase (UAG2E), EC 5.1.3.14
   UDP-N-acetyl-alpha-D-glucosamine(2-) <-> UDP-N-acetyl-D-mannosamine  (cytosol)
   Genes: ERR1022377.contigs.RAST.CDS.1013

9. beta-1,4-N-acetylmannosaminyltransferase (UACMAMAT), EC 2.4.1.187
   UDP-N-acetyl-D-mannosamine + Undecaprenyl diphospho N-acetyl-glucosamine <-> N-Acetyl-beta-D-mannosaminyl-1,4-N-acetyl-D- glucosaminyldiphosphoundecaprenol + proton + UDP  (cytosol)
   Genes: ERR1022377.contigs.RAST.CDS.1390

10. UDP-N-Acetylglucosamine 4-Epimerase (UAG4E), EC 5.1.3.7
   UDP-N-acetyl-alpha-D-glucosamine(2-) <-> UDP-N-acetyl-D-galactosamine(2-)  (cytosol)
   Genes: ERR1022377.contigs.RAST.CDS.439 or ERR1022377.contigs.RAST.CDS.527 or ERR1022377.contigs.RAST.CDS.919 or ERR1022377.contigs.RAST.CDS.253

11. UDP-N-acetylglucosamine 1-carboxyvinyltransferase (EC 2.5.1.7) (UAGCVT_r)
   Phosphoenolpyruvate + UDP-N-acetyl-alpha-D-glucosamine(2-) <-> hydrogenphosphate + UDP-N-acetyl-3-O-(1-carboxyvinyl)-D-glucosamine  (cytosol)
   Genes: ERR1022377.contigs.RAST.CDS.3317 or ERR1022377.contigs.RAST.CDS.3878

12. UDPgalactopyranose mutase (UDPGALM), EC 5.4.99.9
   UDP-D-galactose(2-) -> UDP-D-galacto-1,4-furanose  (cytosol)
   Genes: ERR1022377.contigs.RAST.CDS.909 or ERR1022377.contigs.RAST.CDS.908 or ERR1022377.contigs.RAST.CDS.442 or ERR1022377.contigs.RAST.CDS.516 or ERR1022377.contigs.RAST.CDS.910